Pyridoxal 5'-phosphate biosynthesis in Natronorubrum bangense JCM 10635

Class: Cofactor biosynthesis. Proteins placed by automatic annotation (unreviewed entries).

Member: pyridoxal 5'-phosphate synthase (glutamine hydrolyzing) (EC 4.3.3.6). Genes: pdxS (C494_10905, L9WJK2)
  aldehydo-D-ribose 5-phosphate + D-glyceraldehyde 3-phosphate + L-glutamine = pyridoxal 5'-phosphate + L-glutamate + phosphate + 3 H2O + H(+) [RHEA:31507]
Member: pyridoxal 5'-phosphate synthase (glutamine hydrolyzing) (EC 4.3.3.6); glutaminase (EC 3.5.1.2). Genes: pdxT (C494_09264, L9WHQ8)
  aldehydo-D-ribose 5-phosphate + D-glyceraldehyde 3-phosphate + L-glutamine = pyridoxal 5'-phosphate + L-glutamate + phosphate + 3 H2O + H(+) [RHEA:31507]
  L-glutamine + H2O = L-glutamate + NH4(+) [RHEA:15889]
